A KEGG organism pathway
Organism: Mangrovimonas cancribranchiae (Prokaryotes > Bacteria > Bacteroidota > Mangrovimonas)
Derived from the reference map by orthology, which does not show that the pathway is active here.
Only part of this genome's gene assignments is listed here.

[Reactions]
- Selenate => Adenylyl selenate. ATP + Selenate <=> Diphosphate + Adenylyl selenate (R04929, EC 2.7.7.4). Catalysed by sulfate adenylyltransferase subunit 1: cysN (R3L15_13315); sulfate adenylyltransferase subunit 2: cysD (R3L15_13320).
- L-Selenomethionine => Selenomethionyl-tRNA(Met). ATP + L-Selenomethionine + tRNA(Met) <=> AMP + Diphosphate + Selenomethionyl-tRNA(Met) (R04773, EC 6.1.1.10). Catalysed by methionyl-tRNA synthetase: metG (R3L15_12200).

Name of this pathway: Selenocompound metabolism - Mangrovimonas cancribranchiae
KEGG pathway mcaa00450
Class: Metabolism > Metabolism of other amino acids
